480036.3 (emmamglass/ProbioticsAndWomensHealth): Retinol metabolism
Organism: Nocardia blacklockiae
5 reactions and 16 genes.
The model file names no subsystems; reactions are grouped by the subsystem or pathway that their identifiers have in BiGG, VMH, KEGG or MetaCyc, so a group may be only a fragment of its pathway.
The model names genes by KEGG entries, such as hya:HY04AAS1_1631. These are probably homologs, not this organism's own genes.

reaction | equation | compartment | EC | gene rule | PMID
Retinol Dehydrogenase | Retinol + NAD <=> Retinal + NADH + H+ | cytosol | 1.1.1.1, 1.1.1.105 | hya:HY04AAS1_1631 or dalk:DSCA_16220 or bxe:Bxe_C1266 or ntp:CRH09_16885 or lps:LPST_C0068 or bxe:Bxe_B2357 or brl:BZG35_12830 or msm:MSMEG_6616 or nfa:NFA_35090 or nah:F5544_32240 or ntp:CRH09_16320 or lbj:LBJ_2359 | -
Retinol: Nadp+ Oxidoreductase | NADP + Retinol <=> NADPH + H+ + Retinal | cytosol | 1.1.1.-, 1.1.1.300 | dpd:Deipe_0245 or ccx:COCOR_00754 or mfu:LILAB_04435 | -
rxn11902 | Tretin M + NADPH + O2 + H+ => all-trans-4-Hydroxyretinoic acid + H2O + NADP | cytosol | 1.14.14.1 | synd:KR52_08615 | -
rxn11900 | NADPH + O2 + H+ + Tretin M => all-trans-18-Hydroxyretinoic acid + H2O + NADP | cytosol | 1.14.14.1 | synd:KR52_08615 | -
rxn11894 | 9-cis-Retinol + NADP <=> 9-cis-Retinal + NADPH + H+ | cytosol | 1.1.1.- | dpd:Deipe_0245 or ccx:COCOR_00754 or mfu:LILAB_04435 | -